Glycerophospholipid metabolism in Lactobacillus apodemi DSM 16634 JCM 16172
Subsystem of AGORA2 Lactobacillus apodemi DSM 16634 JCM 16172, a genome-scale metabolic model of Lactobacillus apodemi DSM 16634 JCM 16172, version 2.01. It holds 107 reactions and 14 genes.
Reactions are grouped by the subsystem they have in other AGORA2 strains.

- 14-methyl-hexa-decanoyl-ACP + Coenzyme A <=> acyl carrier protein + fa12coa,Anteiso-C17:0 CoA Anteisoheptadecanoyl-CoA in the cytoplasm. 14-methyl-hexa-decanoyl-ACP[acyl-carrier-protein] transferase (EC 2.3.1.180), encoded by FC32_RS10005.
- 2-methylbutanoyl-CoA(4-) + acyl carrier protein <=> 2-methylbutanoyl-ACP,2-methylbutyryl-ACP + Coenzyme A in the cytoplasm. 2-methylbutanoyl-CoA[acyl-carrier-protein] transferase (EC 2.3.1.180), encoded by FC32_RS10005.
- 12-methyl-tetra-decanoyl-ACP + Coenzyme A <=> acyl carrier protein + fa4coa,Anteiso-C15:0 CoA Anteisopentadecanoyl-CoA in the cytoplasm. 12-methyl-tetra-decanoyl-ACP[acyl-carrier-protein] transferase (EC 2.3.1.180), encoded by FC32_RS10005.
- acyl carrier protein + isobutyryl-CoA(4-) <=> 2-methylpropionyl-ACP,isobutyryl-ACP + Coenzyme A in the cytoplasm. 2-methylpropionyl-CoA[acyl-carrier-protein] transferase (EC 2.3.1.180), encoded by FC32_RS10005.
- 14-methyl-pentadecanoyl-ACP + Coenzyme A <=> acyl carrier protein + fa6coa,Iso-C16:0 CoA Isohexadecanoyl-CoA in the cytoplasm. 14-methyl-pentadecanoyl-ACP[acyl-carrier-protein] transferase (EC 2.3.1.180), encoded by FC32_RS10005.
- 15-methyl-hexa-decanoyl-ACP + Coenzyme A <=> acyl carrier protein + fa11coa, Iso-C17:0 CoA Isoheptadecanoyl-CoA in the cytoplasm. 15-methyl-hexa-decanoyl-ACP[acyl-carrier-protein] transferase (EC 2.3.1.180), encoded by FC32_RS10005.
- 13-methyl-tetra-decanoyl-ACP + Coenzyme A <=> acyl carrier protein + fa3coa,Iso-C15:0 CoA Isopentadecanoyl-CoA in the cytoplasm. 13-methyl-tetra-decanoyl-ACP[acyl-carrier-protein] transferase (EC 2.3.1.180), encoded by FC32_RS10005.
- 12-methyl-tridecanoyl-ACP + Coenzyme A <=> acyl carrier protein + fa1coa,Iso-C14:0 CoA Isotetradecanoyl-CoA in the cytoplasm. 12-methyl-tridecanoyl-ACP[acyl-carrier-protein] transferase (EC 2.3.1.180), encoded by FC32_RS10005.
- acyl carrier protein + Isovaleryl-CoA <=> 3-methylbutanoyl-ACP,isovaleryl-ACP + Coenzyme A in the cytoplasm. 3-methylbutanoyl-CoA[acyl-carrier-protein] transferase (EC 2.3.1.180), encoded by FC32_RS10005.
- Coenzyme A + Palmitoyl-ACP (n-C16:0ACP) <=> acyl carrier protein + Palmitoyl-CoA (n-C16:0CoA) in the cytoplasm. hexadecanoyl-ACP[acyl-carrier-protein] transferase (EC 2.3.1.180), encoded by FC32_RS10005.
- Coenzyme A + Octadecanoyl-ACP (n-C18:0ACP) <=> acyl carrier protein + Stearoyl-CoA (n-C18:0CoA) in the cytoplasm. stearyl-ACP[acyl-carrier-protein] transferase (EC 2.3.1.180), encoded by FC32_RS10005.
- Coenzyme A + Myristoyl-ACP (n-C14:0ACP) <=> acyl carrier protein + Tetradecanoyl-CoA (n-C14:0CoA) in the cytoplasm. tetradecanoyl-ACP[acyl-carrier-protein] transferase (EC 2.3.1.180), encoded by FC32_RS10005.
- 1-tetradecanoyl-sn-glycerol 3-phosphate + Tetradecanoyl-CoA (n-C14:0CoA) => Coenzyme A + 1,2-ditetradecanoyl-sn-glycerol 3-phosphate in the cytoplasm. myristoyl-1-acylglycerol-3-phosphate O-acyltransferase (EC 2.3.1.51), encoded by FC32_RS07530.
- CTP + proton + 1,2-ditetradecanoyl-sn-glycerol 3-phosphate => CDP-1,2-ditetradecanoylglycerol + Diphosphate in the cytoplasm. CDP-diacylglycerol synthetase (n-C14:0) (EC 2.7.7.41), encoded by FC32_RS08985.
- CDP-1,2-ditetradecanoylglycerol + Glycerol 3-phosphate => CMP + proton + Phosphatidylglycerophosphate (ditetradecanoyl, n-C14:0) in the cytoplasm. Phosphatidylglycerol synthase (n-C14:0) (EC 2.7.8.5), encoded by FC32_RS06445.
- 1-octadecanoyl-sn-glycerol 3-phosphate + Stearoyl-CoA (n-C18:0CoA) => Coenzyme A + 1,2-dioctadecanoyl-sn-glycerol 3-phosphate in the cytoplasm. stearoyl-1-acylglycerol-3-phosphate O-acyltransferase (EC 2.3.1.51), encoded by FC32_RS07530.
- CTP + proton + 1,2-dioctadecanoyl-sn-glycerol 3-phosphate => CDP-1,2-dioctadecanoylglycerol + Diphosphate in the cytoplasm. CDP-diacylglycerol synthetase (n-C18:0) (EC 2.7.7.41), encoded by FC32_RS08985.
- CDP-1,2-dioctadecanoylglycerol + Glycerol 3-phosphate => CMP + proton + Phosphatidylglycerophosphate (dioctadecanoyl, n-C18:0) in the cytoplasm. Phosphatidylglycerol synthase (n-C18:0) (EC 2.7.8.5), encoded by FC32_RS06445.
- Water + Phosphatidylglycerophosphate (dioctadecanoyl, n-C18:0) => Phosphatidylglycerol (dioctadecanoyl, n-C18:0) + hydrogenphosphate in the cytoplasm. phosphatidylglycerol phosphate phosphatase (n-C18:0) (EC 3.1.3.27), no gene assigned.
- 2 Phosphatidylglycerol (dioctadecanoyl, n-C18:0) <=> cardiolipin (tetraoctadecanoyl, n-C18:0) + Glycerol in the cytoplasm. stearoyl-cardiolipin synthase (EC 2.7.8.-), encoded by FC32_RS09500.
- 2 Phosphatidylglycerol (ditetradecanoyl, n-C14:0) <=> cardiolipin (tetratetradecanoyl, n-C14:0) + Glycerol in the cytoplasm. myristoyl-cardiolipin synthase (EC 2.7.8.-), encoded by FC32_RS09500.
- 2 Phosphatidylglycerol (dihexadecanoyl, n-C16:0) <=> cardiolipin (tetrahexadecanoyl, n-C16:0) + Glycerol in the cytoplasm. palmitoyl-cardiolipin synthase (EC 2.7.8.-), encoded by FC32_RS09500.
- 2 Phosphatidylglycerol (12-methyl-tetradecanoyl, anteiso-C15) <=> cardiolipin (12-methyl-tetradecanoyl, anteiso-C15) + Glycerol in the cytoplasm. anteisopentadecanoyl-cardiolipin synthase (EC 2.7.8.-), encoded by FC32_RS09500.
- 2 Phosphatidylglycerol (14-methyl-hexadecanoyl, anteiso-C17) <=> cardiolipin (14-methyl-hexadecanoyl, anteiso-C17) + Glycerol in the cytoplasm. anteisoheptadecanoyl-cardiolipin synthase (EC 2.7.8.-), encoded by FC32_RS09500.
- 2 Phosphatidylglycerol (12-methyltridecanoyl, iso-C14) <=> cardiolipin (12-methyl-tridecanoyl, iso-C14) + Glycerol in the cytoplasm. isotetradecanoyl-cardiolipin synthase (EC 2.7.8.-), encoded by FC32_RS09500.
- 2 Phosphatidylglycerol (13-methyltetradecanoyl, iso-C15) <=> cardiolipin (13-methyl-tetradecanoyl, iso-C15) + Glycerol in the cytoplasm. isopentadecanoyl-cardiolipin synthase (EC 2.7.8.-), encoded by FC32_RS09500.
- 2 Phosphatidylglycerol (14-methylpentadecanoyl, iso-C16) <=> cardiolipin (14-methyl-pentadecanoyl, iso-C16) + Glycerol in the cytoplasm. isohexadecanoyl-cardiolipin synthase (EC 2.7.8.-), encoded by FC32_RS09500.
- 2 Phosphatidylglycerol (15-methyl-hexadecanoyl, iso-C17) <=> cardiolipin (15-methyl-hexadecanoyl, iso-C17) + Glycerol in the cytoplasm. isoheptadecanoyl-cardiolipin synthase (EC 2.7.8.-), encoded by FC32_RS09500.
- ATP + Glycerol => ADP + Glycerol 3-phosphate + proton in the cytoplasm. Glycerol Kinase (EC 2.7.1.30), encoded by FC32_RS05150.
- Dodecanoyl-ACP (n-C12:0ACP) + Glycerol 3-phosphate => 1-acyl-sn-glycerol 3-phosphate(2-) + acyl carrier protein in the cytoplasm. glycerol-3-phosphate acyltransferase (C12:0) (EC 2.3.1.15), encoded by FC32_RS07270 and FC32_RS07975.
- 1-acyl-sn-glycerol 3-phosphate(2-) + Dodecanoyl-ACP (n-C12:0ACP) => acyl carrier protein + 1,2-didodecanoyl-sn-glycerol 3-phosphate in the cytoplasm. 1-tetradecanoyl-sn-glycerol 3-phosphate O-acyltransferase (n-C12:0) (EC 2.3.1.51), encoded by FC32_RS07530.
- CTP + proton + 1,2-didodecanoyl-sn-glycerol 3-phosphate => CDP-1,2-didodecanoylglycerol + Diphosphate in the cytoplasm. CDP-diacylglycerol synthetase (n-C12:0) (EC 2.7.7.41), encoded by FC32_RS08985.
- CDP-1,2-didodecanoylglycerol + Glycerol 3-phosphate => CMP + proton + Phosphatidylglycerophosphate (didodecanoyl, n-C12:0) in the cytoplasm. Phosphatidylglycerol synthase (n-C12:0) (EC 2.7.8.5), encoded by FC32_RS06445.
- Glycerol 3-phosphate + Myristoyl-ACP (n-C14:0ACP) => 1-tetradecanoyl-sn-glycerol 3-phosphate + acyl carrier protein in the cytoplasm. glycerol-3-phosphate acyltransferase (C14:0) (EC 2.3.1.15), encoded by FC32_RS07975 and FC32_RS07270.
- 1-tetradecanoyl-sn-glycerol 3-phosphate + Myristoyl-ACP (n-C14:0ACP) => acyl carrier protein + 1,2-ditetradecanoyl-sn-glycerol 3-phosphate in the cytoplasm. 1-tetradecanoyl-sn-glycerol 3-phosphate O-acyltransferase (n-C14:0) (EC 2.3.1.51), encoded by FC32_RS07530.
- Glycerol 3-phosphate + cis-tetradec-7-enoyl-[acyl-carrier protein] (n-C14:1) => 1-tetradec-7-enoyl-sn-glycerol 3-phosphate + acyl carrier protein in the cytoplasm. glycerol-3-phosphate acyltransferase (C14:1) (EC 2.3.1.15), encoded by FC32_RS07270 and FC32_RS07975.
- 1-tetradec-7-enoyl-sn-glycerol 3-phosphate + cis-tetradec-7-enoyl-[acyl-carrier protein] (n-C14:1) => acyl carrier protein + 1,2-ditetradec-7-enoyl-sn-glycerol 3-phosphate in the cytoplasm. 1-tetradec-7-enoyl-sn-glycerol 3-phosphate O-acyltransferase (n-C14:1) (EC 2.3.1.51), encoded by FC32_RS07530.
- CTP + proton + 1,2-ditetradec-7-enoyl-sn-glycerol 3-phosphate => CDP-1,2-ditetradec-7-enoylglycerol + Diphosphate in the cytoplasm. CDP-diacylglycerol synthetase (n-C14:1) (EC 2.7.7.41), encoded by FC32_RS08985.
- CDP-1,2-ditetradec-7-enoylglycerol + Glycerol 3-phosphate => CMP + proton + Phosphatidylglycerophosphate (ditetradec-7-enoyl, n-C14:1) in the cytoplasm. Phosphatidylglycerol synthase (n-C14:1) (EC 2.7.8.5), encoded by FC32_RS06445.
- Glycerol 3-phosphate + Palmitoyl-ACP (n-C16:0ACP) => 1-hexadecanoyl-sn-glycerol 3-phosphate + acyl carrier protein in the cytoplasm. glycerol-3-phosphate acyltransferase (C16:0) (EC 2.3.1.15), encoded by FC32_RS07975 and FC32_RS07270.
- 1-hexadecanoyl-sn-glycerol 3-phosphate + Palmitoyl-CoA (n-C16:0CoA) => Coenzyme A + 1,2-dihexadecanoyl-sn-glycerol 3-phosphate in the cytoplasm. palmitoyl-1-acylglycerol-3-phosphate O-acyltransferase (EC 2.3.1.51), encoded by FC32_RS07530.
- CTP + proton + 1,2-dihexadecanoyl-sn-glycerol 3-phosphate => CDP-1,2-dihexadecanoylglycerol + Diphosphate in the cytoplasm. CDP-diacylglycerol synthetase (n-C16:0) (EC 2.7.7.41), encoded by FC32_RS08985.
- CDP-1,2-dihexadecanoylglycerol + Glycerol 3-phosphate => CMP + proton + Phosphatidylglycerophosphate (dihexadecanoyl, n-C16:0) in the cytoplasm. Phosphatidylglycerol synthase (n-C16:0) (EC 2.7.8.5), encoded by FC32_RS06445.
- 1-hexadecanoyl-sn-glycerol 3-phosphate + Palmitoyl-ACP (n-C16:0ACP) => acyl carrier protein + 1,2-dihexadecanoyl-sn-glycerol 3-phosphate in the cytoplasm. 1-hexadecanoyl-sn-glycerol 3-phosphate O-acyltransferase (n-C16:0) (EC 2.3.1.51), encoded by FC32_RS07530.
- Glycerol 3-phosphate + cis-hexadec-9-enoyl-[acyl-carrier protein] (n-C16:1) => 1-hexadec-9-enoyl-sn-glycerol 3-phosphate + acyl carrier protein in the cytoplasm. glycerol-3-phosphate acyltransferase (C16:1) (EC 2.3.1.15), encoded by FC32_RS07975 and FC32_RS07270.
- 1-hexadec-9-enoyl-sn-glycerol 3-phosphate + cis-hexadec-9-enoyl-[acyl-carrier protein] (n-C16:1) => acyl carrier protein + 1,2-dihexadec-9-enoyl-sn-glycerol 3-phosphate in the cytoplasm. 1-hexadec-7-enoyl-sn-glycerol 3-phosphate O-acyltransferase (n-C16:1) (EC 2.3.1.51), encoded by FC32_RS07530.
- CTP + proton + 1,2-dihexadec-9-enoyl-sn-glycerol 3-phosphate => CDP-1,2-dihexadec-9-enoylglycerol + Diphosphate in the cytoplasm. CDP-diacylglycerol synthetase (n-C16:1) (EC 2.7.7.41), encoded by FC32_RS08985.
- CDP-1,2-dihexadec-9-enoylglycerol + Glycerol 3-phosphate => CMP + proton + Phosphatidylglycerophosphate (dihexadec-9-enoyl, n-C16:1) in the cytoplasm. Phosphatidylglycerol synthase (n-C16:1) (EC 2.7.8.5), encoded by FC32_RS06445.
- Glycerol 3-phosphate + Octadecanoyl-ACP (n-C18:0ACP) => 1-octadecanoyl-sn-glycerol 3-phosphate + acyl carrier protein in the cytoplasm. glycerol-3-phosphate acyltransferase (C18:0) (EC 2.3.1.15), encoded by FC32_RS07270 and FC32_RS07975.
- 1-octadecanoyl-sn-glycerol 3-phosphate + Octadecanoyl-ACP (n-C18:0ACP) => acyl carrier protein + 1,2-dioctadecanoyl-sn-glycerol 3-phosphate in the cytoplasm. 1-octadecanoyl-sn-glycerol 3-phosphate O-acyltransferase (n-C18:0) (EC 2.3.1.51), encoded by FC32_RS07530.
- Glycerol 3-phosphate + cis-octadec-11-enoyl-[acyl-carrier protein] (n-C18:1) => 1-octadec-11-enoyl-sn-glycerol 3-phosphate + acyl carrier protein in the cytoplasm. glycerol-3-phosphate acyltransferase (C18:1) (EC 2.3.1.15), encoded by FC32_RS07270 and FC32_RS07975.
- 1-octadec-11-enoyl-sn-glycerol 3-phosphate + cis-octadec-11-enoyl-[acyl-carrier protein] (n-C18:1) => acyl carrier protein + 1,2-dioctadec-11-enoyl-sn-glycerol 3-phosphate in the cytoplasm. 1-octadec-7-enoyl-sn-glycerol 3-phosphate O-acyltransferase (n-C18:1) (EC 2.3.1.51), encoded by FC32_RS07530.
- CTP + proton + 1,2-dioctadec-11-enoyl-sn-glycerol 3-phosphate => CDP-1,2-dioctadec-11-enoylglycerol + Diphosphate in the cytoplasm. CDP-diacylglycerol synthetase (n-C18:1) (EC 2.7.7.41), encoded by FC32_RS08985.
- CDP-1,2-dioctadec-11-enoylglycerol + Glycerol 3-phosphate => CMP + proton + Phosphatidylglycerophosphate (dioctadec-11-enoyl, n-C18:1) in the cytoplasm. Phosphatidylglycerol synthase (n-C18:1) (EC 2.7.8.5), encoded by FC32_RS06445.
- fa4coa,Anteiso-C15:0 CoA Anteisopentadecanoyl-CoA + Glycerol 3-phosphate + proton => 1-anteisopentadecanoyl-sn-glycerol 3-phosphate (12-methyl-tetradecanoyl, anteiso-C15) + Coenzyme A in the cytoplasm. anteisopentadecanoyl-glycerol-3-phosphate O-acyltransferase (EC 2.3.1.15), encoded by FC32_RS07975 and FC32_RS07270.
- 1-anteisopentadecanoyl-sn-glycerol 3-phosphate (12-methyl-tetradecanoyl, anteiso-C15) + fa4coa,Anteiso-C15:0 CoA Anteisopentadecanoyl-CoA => Coenzyme A + proton + 1,2-dianteisopentadecanoyl-sn-glycerol 3-phosphate (12-methyl-tetradecanoyl, anteiso-C15) in the cytoplasm. anteisopentadecanoyl-1-acylglycerol-3-phosphate O-acyltransferase (EC 2.3.1.51), encoded by FC32_RS07530.
- CTP + proton + 1,2-dianteisopentadecanoyl-sn-glycerol 3-phosphate (12-methyl-tetradecanoyl, anteiso-C15) => CDP-1,2-dianteisopentadecanoylglycerol (12-methyl-tetradecanoyl, anteiso-C15) + Diphosphate in the cytoplasm. anteisopentadecanoyl-phosphatidate cytidylyltransferase (EC 2.7.7.41), encoded by FC32_RS08985.
- CDP-1,2-dianteisopentadecanoylglycerol (12-methyl-tetradecanoyl, anteiso-C15) + Glycerol 3-phosphate => CMP + proton + Phosphatidylglycerophosphate (12-methyl-tetradecanoyl, anteiso-C15) in the cytoplasm. anteisopentadecanoyl-CDPdiacylglycerolsn-glycerol-3-phosphate 3-phosphatidyltransferase (EC 2.7.8.5), encoded by FC32_RS06445.
- fa12coa,Anteiso-C17:0 CoA Anteisoheptadecanoyl-CoA + Glycerol 3-phosphate => 1-anteisoheptadecanoyl-sn-glycerol 3-phosphate (14-methyl-hexadecanoyl, anteiso-C17) + Coenzyme A in the cytoplasm. anteisoheptadecanoyl-glycerol-3-phosphate O-acyltransferase (EC 2.3.1.15), encoded by FC32_RS07975 and FC32_RS07270.
- 1-anteisoheptadecanoyl-sn-glycerol 3-phosphate (14-methyl-hexadecanoyl, anteiso-C17) + fa12coa,Anteiso-C17:0 CoA Anteisoheptadecanoyl-CoA => Coenzyme A + 1,2-dianteisoheptadecanoyl-sn-glycerol 3-phosphate (14-methyl-hexadecanoyl, anteiso-C17) in the cytoplasm. anteisoheptadecanoyl-1-acylglycerol-3-phosphate O-acyltransferase (EC 2.3.1.51), encoded by FC32_RS07530.
- CTP + proton + 1,2-dianteisoheptadecanoyl-sn-glycerol 3-phosphate (14-methyl-hexadecanoyl, anteiso-C17) => CDP-1,2-dianteisoheptadecanoylglycerol (14-methyl-hexadecanoyl, anteiso-C17) + Diphosphate in the cytoplasm. anteisoheptadecanoyl-phosphatidate cytidylyltransferase (EC 2.7.7.41), encoded by FC32_RS08985.
- CDP-1,2-dianteisoheptadecanoylglycerol (14-methyl-hexadecanoyl, anteiso-C17) + Glycerol 3-phosphate => CMP + proton + Phosphatidylglycerophosphate (14-methyl-hexadecanoyl, anteiso-C17) in the cytoplasm. anteisoheptadecanoyl-CDPdiacylglycerolsn-glycerol-3-phosphate 3-phosphatidyltransferase (EC 2.7.8.5), encoded by FC32_RS06445.
- Water + Phosphatidylglycerophosphate (14-methyl-hexadecanoyl, anteiso-C17) => Phosphatidylglycerol (14-methyl-hexadecanoyl, anteiso-C17) + hydrogenphosphate in the cytoplasm. anteisoheptadecanoyl-Phosphatidylglycerophosphate phosphohydrolase (EC 3.1.3.27), no gene assigned.
- CDP-1,2-dianteisoheptadecanoylglycerol (14-methyl-hexadecanoyl, anteiso-C17) + L-serine => CMP + proton + Phosphatidylserine (14-methyl-hexadecanoyl, anteiso-C17) in the cytoplasm. anteisoheptadecanoyl-CDPdiacylglycerol-serine O-phosphatidyltransferase (EC 2.7.8.8), no gene assigned.
- proton + Phosphatidylserine (14-methyl-hexadecanoyl, anteiso-C17) => Carbon dioxide + Phosphatidylethanolamine (14-methyl-hexadecanoyl, anteiso-C17) in the cytoplasm. anteisoheptadecanoyl-phosphatidylserine decarboxylase (EC 4.1.1.65), no gene assigned.
- Glycerol 3-phosphate + proton + fa1coa,Iso-C14:0 CoA Isotetradecanoyl-CoA => 1-isotetradecanoyl-sn-glycerol 3-phosphate (12-methyl-tridecanoyl, iso-C14) + Coenzyme A in the cytoplasm. isotetradecanoyl-glycerol-3-phosphate O-acyltransferase (EC 2.3.1.15), encoded by FC32_RS07975 and FC32_RS07270.
- 1-isotetradecanoyl-sn-glycerol 3-phosphate (12-methyl-tridecanoyl, iso-C14) + fa1coa,Iso-C14:0 CoA Isotetradecanoyl-CoA => Coenzyme A + proton + 1,2-diisotetradecanoyl-sn-glycerol 3-phosphate (12-methyl-tridecanoyl, iso-C14) in the cytoplasm. isotetradecanoyl-1-acylglycerol-3-phosphate O-acyltransferase (EC 2.3.1.51), encoded by FC32_RS07530.
- CTP + proton + 1,2-diisotetradecanoyl-sn-glycerol 3-phosphate (12-methyl-tridecanoyl, iso-C14) => CDP-1,2-diisotetradecanoylglycerol (12-methyl-tridecanoyl, iso-C14) + Diphosphate in the cytoplasm. isotetradecanoyl-phosphatidate cytidylyltransferase (EC 2.7.7.41), encoded by FC32_RS08985.
- CDP-1,2-diisotetradecanoylglycerol (12-methyl-tridecanoyl, iso-C14) + Glycerol 3-phosphate => CMP + proton + Phosphatidylglycerophosphate (12-methyltridecanoyl, iso-C14) in the cytoplasm. isotetradecanoyl-CDPdiacylglycerolsn-glycerol-3-phosphate 3-phosphatidyltransferase (EC 2.7.8.5), encoded by FC32_RS06445.
- Glycerol 3-phosphate + proton + fa3coa,Iso-C15:0 CoA Isopentadecanoyl-CoA => 1-isopentadecanoyl-sn-glycerol 3-phosphate (13-methyl-tetradecanoyl, iso-C15) + Coenzyme A in the cytoplasm. isopentadecanoyl-glycerol-3-phosphate O-acyltransferase (EC 2.3.1.15), encoded by FC32_RS07975 and FC32_RS07270.
- 1-isopentadecanoyl-sn-glycerol 3-phosphate (13-methyl-tetradecanoyl, iso-C15) + fa3coa,Iso-C15:0 CoA Isopentadecanoyl-CoA => Coenzyme A + proton + 1,2-diisopentadecanoyl-sn-glycerol 3-phosphate (13-methyl-tetradecanoyl, iso-C15) in the cytoplasm. isopentadecanoyl-1-acylglycerol-3-phosphate O-acyltransferase (EC 2.3.1.51), encoded by FC32_RS07530.
- CTP + proton + 1,2-diisopentadecanoyl-sn-glycerol 3-phosphate (13-methyl-tetradecanoyl, iso-C15) => CDP-1,2-diisopentadecanoylglycerol (13-methyl-tetradecanoyl, iso-C15) + Diphosphate in the cytoplasm. isopentadecanoyl-phosphatidate cytidylyltransferase (EC 2.7.7.41), encoded by FC32_RS08985.
- CDP-1,2-diisopentadecanoylglycerol (13-methyl-tetradecanoyl, iso-C15) + Glycerol 3-phosphate => CMP + proton + Phosphatidylglycerophosphate (13-methyltetradecanoyl, iso-C15) in the cytoplasm. isopentadecanoyl-CDPdiacylglycerolsn-glycerol-3-phosphate 3-phosphatidyltransferase (EC 2.7.8.5), encoded by FC32_RS06445.
- Glycerol 3-phosphate + proton + fa6coa,Iso-C16:0 CoA Isohexadecanoyl-CoA => 1-isohexadecanoyl-sn-glycerol 3-phosphate (14-methyl-pentadecanoyl, iso-C16) + Coenzyme A in the cytoplasm. isohexadecanoyl-glycerol-3-phosphate O-acyltransferase (EC 2.3.1.15), encoded by FC32_RS07270 and FC32_RS07975.
- 1-isohexadecanoyl-sn-glycerol 3-phosphate (14-methyl-pentadecanoyl, iso-C16) + fa6coa,Iso-C16:0 CoA Isohexadecanoyl-CoA => Coenzyme A + proton + 1,2-diisohexadecanoyl-sn-glycerol 3-phosphate (14-methyl-pentadecanoyl, iso-C16) in the cytoplasm. isohexadecanoyl-1-acylglycerol-3-phosphate O-acyltransferase (EC 2.3.1.51), encoded by FC32_RS07530.
- CTP + proton + 1,2-diisohexadecanoyl-sn-glycerol 3-phosphate (14-methyl-pentadecanoyl, iso-C16) => CDP-1,2-diisohexadecanoylglycerol (14-methyl-pentadecanoyl, iso-C16) + Diphosphate in the cytoplasm. isohexadecanoyl-phosphatidate cytidylyltransferase (EC 2.7.7.41), encoded by FC32_RS08985.
- CDP-1,2-diisohexadecanoylglycerol (14-methyl-pentadecanoyl, iso-C16) + Glycerol 3-phosphate => CMP + proton + Phosphatidylglycerophosphate (14-methylpentadecanoyl, iso-C16) in the cytoplasm. isohexadecanoyl-CDPdiacylglycerolsn-glycerol-3-phosphate 3-phosphatidyltransferase (EC 2.7.8.5), encoded by FC32_RS06445.
- Glycerol 3-phosphate + fa11coa, Iso-C17:0 CoA Isoheptadecanoyl-CoA => 1-isoheptadecanoyl-sn-glycerol 3-phosphate (15-methyl-hexadecanoyl, iso-C17) + Coenzyme A in the cytoplasm. isoheptadecanoyl-glycerol-3-phosphate O-acyltransferase (EC 2.3.1.15), encoded by FC32_RS07270 and FC32_RS07975.
- 1-isoheptadecanoyl-sn-glycerol 3-phosphate (15-methyl-hexadecanoyl, iso-C17) + fa11coa, Iso-C17:0 CoA Isoheptadecanoyl-CoA => Coenzyme A + 1,2-diisoheptadecanoyl-sn-glycerol 3-phosphate (15-methyl-hexadecanoyl, iso-C17) in the cytoplasm. isoheptadecanoyl-1-acylglycerol-3-phosphate O-acyltransferase (EC 2.3.1.51), encoded by FC32_RS07530.
- CTP + proton + 1,2-diisoheptadecanoyl-sn-glycerol 3-phosphate (15-methyl-hexadecanoyl, iso-C17) => CDP-1,2-diisoheptadecanoylglycerol (15-methyl-hexadecanoyl, iso-C17) + Diphosphate in the cytoplasm. isoheptadecanoyl-phosphatidate cytidylyltransferase (EC 2.7.7.41), encoded by FC32_RS08985.
- CDP-1,2-diisoheptadecanoylglycerol (15-methyl-hexadecanoyl, iso-C17) + Glycerol 3-phosphate => CMP + proton + Phosphatidylglycerophosphate (15-methyl-hexadecanoyl, iso-C17) in the cytoplasm. isoheptadecanoyl-CDPdiacylglycerolsn-glycerol-3-phosphate 3-phosphatidyltransferase (EC 2.7.8.5), encoded by FC32_RS06445.
- Water + Phosphatidylglycerophosphate (15-methyl-hexadecanoyl, iso-C17) => Phosphatidylglycerol (15-methyl-hexadecanoyl, iso-C17) + hydrogenphosphate in the cytoplasm. isoheptadecanoyl-Phosphatidylglycerophosphate phosphohydrolase (EC 3.1.3.27), no gene assigned.
- CDP-1,2-diisoheptadecanoylglycerol (15-methyl-hexadecanoyl, iso-C17) + L-serine => CMP + proton + Phosphatidylserine (15-methyl-hexadecanoyl, iso-C17) in the cytoplasm. isoheptadecanoyl-CDPdiacylglycerol-serine O-phosphatidyltransferase (EC 2.7.8.8), no gene assigned.
- proton + Phosphatidylserine (15-methyl-hexadecanoyl, iso-C17) => Carbon dioxide + Phosphatidylethanolamine (15-methyl-hexadecanoyl, iso-C17) in the cytoplasm. isoheptadecanoyl-phosphatidylserine decarboxylase (EC 4.1.1.65), no gene assigned.
- CTP + Glycerol 3-phosphate + proton => CDPglycerol + Diphosphate in the cytoplasm. glycerol-3-phosphate cytidylyltransferase (EC 2.7.7.39), no gene assigned.
- Glycerol 3-phosphate + Nicotinamide adenine dinucleotide <=> Dihydroxyacetone phosphate + proton + Nicotinamide adenine dinucleotide - reduced in the cytoplasm. Glycerol-3-Phosphate Dehydrogenase (NAD) (EC 1.1.1.94), encoded by FC32_RS03390.
- Dihydroxyacetone phosphate + Water => glycerone + hydrogenphosphate in the cytoplasm. Alkaline Phosphatase (EC 3.1.3.1), encoded by FC32_RS04505.
- Glycerol 3-phosphate + Nicotinamide adenine dinucleotide phosphate => Dihydroxyacetone phosphate + proton + Nicotinamide adenine dinucleotide phosphate - reduced in the cytoplasm. glycerol-3-phosphate dehydrogenase (NADP) (EC 1.1.1.94), encoded by FC32_RS03390.
- CDP-1,2-dioctadecanoylglycerol + L-serine => CMP + proton + phosphatidylserine (dioctadecanoyl, n-C18:0) in the cytoplasm. Phosphatidylserine syntase (n-C18:0) (EC 2.7.8.8), no gene assigned.
- proton + phosphatidylserine (dioctadecanoyl, n-C18:0) => Carbon dioxide + phosphatidylethanolamine (dioctadecanoyl, n-C18:0) in the cytoplasm. Phosphatidylserine decarboxylase (n-C18:0) (EC 4.1.1.65), no gene assigned.
- Acetyl-CoA + Water + 2,3,4,5-Tetrahydrodipicolinate <=> N Acetyl L 2 amino 6 oxopimelate + Coenzyme A in the cytoplasm. apolipoprotein N acyl transferase (EC 2.3.1.-), encoded by FC32_RS07825.
- 1,2-Diacyl-sn-glycerol (didodecanoyl, n-C12:0) + ATP => ADP + proton + 1,2-didodecanoyl-sn-glycerol 3-phosphate in the cytoplasm. diacylglycerol kinase (n-C12:0) (EC 2.7.1.107), encoded by FC32_RS08575.
- 1,2-Diacyl-sn-glycerol (ditetradecanoyl, n-C14:0) + ATP => ADP + proton + 1,2-ditetradecanoyl-sn-glycerol 3-phosphate in the cytoplasm. diacylglycerol kinase (n-C14:0) (EC 2.7.1.107), encoded by FC32_RS08575.
- 1,2-Diacyl-sn-glycerol (ditetradec-7-enoyl, n-C14:1) + ATP => ADP + proton + 1,2-ditetradec-7-enoyl-sn-glycerol 3-phosphate in the cytoplasm. diacylglycerol kinase (n-C14:1) (EC 2.7.1.107), encoded by FC32_RS08575.
- 1,2-Diacyl-sn-glycerol (dihexadecanoyl, n-C16:0) + ATP => ADP + proton + 1,2-dihexadecanoyl-sn-glycerol 3-phosphate in the cytoplasm. diacylglycerol kinase (n-C16:0) (EC 2.7.1.107), encoded by FC32_RS08575.
- 1,2-Diacyl-sn-glycerol (dihexadec-9-enoyl, n-C16:1) + ATP => ADP + proton + 1,2-dihexadec-9-enoyl-sn-glycerol 3-phosphate in the cytoplasm. diacylglycerol kinase (n-C16:1) (EC 2.7.1.107), encoded by FC32_RS08575.
- 1,2-Diacyl-sn-glycerol (dioctadecanoyl, n-C18:0) + ATP => ADP + proton + 1,2-dioctadecanoyl-sn-glycerol 3-phosphate in the cytoplasm. diacylglycerol kinase (n-C18:0) (EC 2.7.1.107), encoded by FC32_RS08575.
- 1,2-Diacyl-sn-glycerol (dioctadec-11-enoyl, n-C18:1) + ATP => ADP + proton + 1,2-dioctadec-11-enoyl-sn-glycerol 3-phosphate in the cytoplasm. diacylglycerol kinase (n-C18:1) (EC 2.7.1.107), encoded by FC32_RS08575.
- sn-Glycero-3-phosphocholine + Water => Choline + Glycerol 3-phosphate + proton in the cytoplasm. Glycerophosphodiester Phosphodiesterase (Glycerophosphocholine) (EC 3.1.4.2, 3.1.4.46), encoded by FC32_RS09635 or FC32_RS06745.
- sn-Glycero-3-phosphoethanolamine + Water => Ethanolamine + Glycerol 3-phosphate + proton in the cytoplasm. Glycerophosphodiester phosphodiesterase (Glycerophosphoethanolamine) (EC 3.1.4.46), encoded by FC32_RS09635 or FC32_RS06745.
- Glycerophosphoglycerol + Water => Glycerol 3-phosphate + Glycerol + proton in the cytoplasm. Glycerophosphodiester phosphodiesterase (Glycerophosphoglycerol) (EC 3.1.4.46), encoded by FC32_RS09635 or FC32_RS06745.
- 1,2-Dianteisoheptadecanoyl-sn-glycerol + ATP => ADP + proton + 1,2-dianteisoheptadecanoyl-sn-glycerol 3-phosphate (14-methyl-hexadecanoyl, anteiso-C17) in the cytoplasm. anteisoheptadecanoyl-Diacylglycerol kinase (EC 2.7.1.107), encoded by FC32_RS08575.
- 1,2-Dianteisopentadecanoyl-sn-glycerol + ATP => ADP + proton + 1,2-dianteisopentadecanoyl-sn-glycerol 3-phosphate (12-methyl-tetradecanoyl, anteiso-C15) in the cytoplasm. anteisopentadecanoyl-Diacylglycerol kinase (EC 2.7.1.107), encoded by FC32_RS08575.
- 1,2-Diisoheptadecanoyl-sn-glycerol + ATP => ADP + proton + 1,2-diisoheptadecanoyl-sn-glycerol 3-phosphate (15-methyl-hexadecanoyl, iso-C17) in the cytoplasm. isoheptadecanoyl-Diacylglycerol kinase (EC 2.7.1.107), encoded by FC32_RS08575.
- 1,2-Diisohexadecanoyl-sn-glycerol + ATP => ADP + proton + 1,2-diisohexadecanoyl-sn-glycerol 3-phosphate (14-methyl-pentadecanoyl, iso-C16) in the cytoplasm. isohexadecanoyl-Diacylglycerol kinase (EC 2.7.1.107), encoded by FC32_RS08575.
- 1,2-Diisopentadecanoyl-sn-glycerol + ATP => ADP + proton + 1,2-diisopentadecanoyl-sn-glycerol 3-phosphate (13-methyl-tetradecanoyl, iso-C15) in the cytoplasm. isopentadecanoyl-Diacylglycerol kinase (EC 2.7.1.107), encoded by FC32_RS08575.
- 1,2-Diisotetradecanoyl-sn-glycerol + ATP => ADP + proton + 1,2-diisotetradecanoyl-sn-glycerol 3-phosphate (12-methyl-tridecanoyl, iso-C14) in the cytoplasm. isotetradecanoyl-Diacylglycerol kinase (EC 2.7.1.107), encoded by FC32_RS08575.

Genes: FC32_RS10005, FC32_RS07530, FC32_RS04505, FC32_RS07825, FC32_RS09500, FC32_RS08575, FC32_RS08985, FC32_RS07270, FC32_RS07975, FC32_RS03390, FC32_RS05150, FC32_RS09635, FC32_RS06745, FC32_RS06445